Organism: Archaeoglobus profundus DSM 5631. Proteins placed by automatic annotation (unreviewed entries).

Sub-pathway: (S)-tetrahydrodipicolinate from L-aspartate
Step 1 of 4: aspartate kinase (EC 2.7.2.4). Genes: Arcpr_0708 (D2RHJ7)
  L-aspartate + ATP = 4-phospho-L-aspartate + ADP [RHEA:23776]
Step 2 of 4: aspartate-semialdehyde dehydrogenase (EC 1.2.1.11). Genes: asd (Arcpr_1818, D2RFG8)
  L-aspartate 4-semialdehyde + phosphate + NADP(+) = 4-phospho-L-aspartate + NADPH + H(+) [RHEA:24284]
Step 3 of 4: 4-hydroxy-tetrahydrodipicolinate synthase (EC 4.3.3.7). Genes: dapA (Arcpr_1093, D2RDF8)
  L-aspartate 4-semialdehyde + pyruvate = (2S,4S)-4-hydroxy-2,3,4,5-tetrahydrodipicolinate + H2O + H(+) [RHEA:34171]
Step 4 of 4: 4-hydroxy-tetrahydrodipicolinate reductase (EC 1.17.1.8). Genes: dapB (Arcpr_0191, D2RG37)
  (S)-2,3,4,5-tetrahydrodipicolinate + NAD(+) + H2O = (2S,4S)-4-hydroxy-2,3,4,5-tetrahydrodipicolinate + NADH + H(+) [RHEA:35323]
  (S)-2,3,4,5-tetrahydrodipicolinate + NADP(+) + H2O = (2S,4S)-4-hydroxy-2,3,4,5-tetrahydrodipicolinate + NADPH + H(+) [RHEA:35331]

Sub-pathway: DL-2,6-diaminopimelate from LL-2,6-diaminopimelate
Step 1 of 1: diaminopimelate epimerase (EC 5.1.1.7). Genes: dapF (Arcpr_0265, D2RGB0)
  (2S,6S)-2,6-diaminopimelate = meso-2,6-diaminopimelate [RHEA:15393]

Sub-pathway: L-lysine from DL-2,6-diaminopimelate
Step 1 of 1: diaminopimelate decarboxylase (EC 4.1.1.20). Genes: lysA (Arcpr_0931, D2RI67)
  meso-2,6-diaminopimelate + H(+) = L-lysine + CO2 [RHEA:15101]

Pathway: L-lysine biosynthesis via DAP pathway (amino-acid biosynthesis) in Archaeoglobus profundus DSM 5631.
